Pathway: Sulfur metabolism - Tannerella forsythia
KEGG pathway tfo00920
Organism: Tannerella forsythia (Prokaryotes > Bacteria > Bacteroidota > Tannerella)
Genes are placed on KEGG's reference pathway by orthology. The organism may not use every step.
Class: Metabolism > Energy metabolism

Sulfur is an essential element for life and the metabolism of organic sulfur compounds plays an important role in the global sulfur cycle. Sulfur occurs in various oxidation states ranging from +6 in sulfate to -2 in sulfide (H2S). Sulfate reduction can occur in both an energy consuming assimilatory pathway and an energy producing dissimilatory pathway. The assimilatory pathway, which is found in a wide range of organisms, produces reduced sulfur compounds for the biosynthesis of S-containing amino acids and does not lead to direct excretion of sulfide. In the dissimilatory pathway, which is restricted to obligatory anaerobic bacterial and archaeal lineages, sulfate (or sulfur) is the terminal electron acceptor of the respiratory chain producing large quantities of inorganic sulfide. Both pathways start from the activation of sulfate by reaction with ATP to form adenylyl sulfate (APS). In the assimilatory pathway APS is converted to 3'-phosphoadenylyl sulfate (PAPS) and then reduced to sulfite, and sulfite is further reduced to sulfide by the assimilatory sulfite reductase. In the dissimilatory pathway APS is directly reduced to sulfite, and sulfite is further reduced to sulfide by the dissimilatory sulfite reductase. The capacity for oxidation of sulfur is quite widespread among bacteria and archaea, comprising phototrophs and chemolithoautotrophs. The SOX (sulfur-oxidation) system is a well-known sulfur oxidation pathway and is found in both photosynthetic and non-photosynthetic sulfur-oxidizing bacteria. Green sulfur bacteria and purple sulfur bacteria carry out anoxygenic photosynthesis with reduced sulfur compounds such as sulfide and elemental sulfur, as well as thiosulfate (in some species with the SOX system), as the electron donor for photoautotrophic growth. In some chemolithoautotrophic sulfur oxidizers (such as Thiobacillus denitrificans), it has been suggested that dissimilatory sulfur reduction enzymes operate in the reverse direction, forming a sulfur oxidation pathway from sulfite to APS and then to sulfate.

## Cysteine biosynthesis, serine => cysteine (module M00021, complete in this genome)
1. L-Serine => O-Acetyl-L-serine. L-Serine + Acetyl-CoA <=> O-Acetyl-L-serine + CoA (R00586, EC 2.3.1.30). Catalysed by serine O-acetyltransferase: BFO_0336.
2. O-Acetyl-L-serine + Hydrogen sulfide => L-Cysteine. O-Acetyl-L-serine + Hydrogen sulfide <=> L-Cysteine + Acetate (R00897, EC 2.5.1.47). Catalysed by cysteine synthase: cysK (BFO_0337).

## Further reactions
3'-Phosphoadenylyl sulfate => Adenylyl sulfate. 3'-Phosphoadenylyl sulfate + H2O <=> Adenylyl sulfate + Orthophosphate (R00508, EC 3.1.3.7). Catalysed by bifunctional oligoribonuclease and PAP phosphatase NrnA: BFO_3093.
L-Homoserine => O-Succinyl-L-homoserine. Succinyl-CoA + L-Homoserine <=> CoA + O-Succinyl-L-homoserine (R01777, EC 2.3.1.46). Catalysed by homoserine O-succinyltransferase/O-acetyltransferase: metA (BFO_0840).

## Modules complete in this genome
Cysteine biosynthesis, serine => cysteine (M00021)
